Pathway: Histidine metabolism - Chryseobacterium shandongense
KEGG pathway csha00340
Organism: Chryseobacterium shandongense (Prokaryotes > Bacteria > Bacteroidota > Chryseobacterium)
Projected from a reference pathway through KEGG orthologs, so not all of it need apply to this organism.
Class: Metabolism > Amino acid metabolism

Histidine biosynthesis, PRPP => histidine (module M00026, complete in this genome)
Step 1: 5-Phospho-alpha-D-ribose 1-diphosphate <=> 1-(5-Phospho-D-ribosyl)-ATP. 1-(5-Phospho-D-ribosyl)-ATP + Diphosphate <=> ATP + 5-Phospho-alpha-D-ribose 1-diphosphate (R01071, EC 2.4.2.17). Catalysed by ATP phosphoribosyltransferase: EG350_10305.
Step 2: 1-(5-Phospho-D-ribosyl)-ATP => Phosphoribosyl-AMP. 1-(5-Phospho-D-ribosyl)-ATP + H2O <=> Phosphoribosyl-AMP + Diphosphate (R04035, EC 3.6.1.31). Catalysed by phosphoribosyl-AMP cyclohydrolase / phosphoribosyl-ATP pyrophosphohydrolase: EG350_10270.
Step 3: Phosphoribosyl-AMP => 5-(5-Phospho-D-ribosylaminoformimino)-1-(5-phosphoribosyl)-imidazole-4-carboxamide. Phosphoribosyl-AMP + H2O <=> 5-(5-Phospho-D-ribosylaminoformimino)-1-(5-phosphoribosyl)-imidazole-4-carboxamide (R04037, EC 3.5.4.19). Catalysed by phosphoribosyl-AMP cyclohydrolase / phosphoribosyl-ATP pyrophosphohydrolase: EG350_10270.
Step 4: 5-(5-Phospho-D-ribosylaminoformimino)-1-(5-phosphoribosyl)-imidazole-4-carboxamide <=> N-(5'-Phospho-D-1'-ribulosylformimino)-5-amino-1-(5''-phospho-D-ribosyl)-4-imidazolecarboxamide (R04640, EC 5.3.1.16). Catalysed by phosphoribosylformimino-5-aminoimidazole carboxamide ribotide isomerase: hisA (EG350_10280).
Step 5: N-(5'-Phospho-D-1'-ribulosylformimino)-5-amino-1-(5''-phospho-D-ribosyl)-4-imidazolecarboxamide => D-erythro-1-(Imidazol-4-yl)glycerol 3-phosphate. N-(5'-Phospho-D-1'-ribulosylformimino)-5-amino-1-(5''-phospho-D-ribosyl)-4-imidazolecarboxamide + L-Glutamine <=> D-erythro-1-(Imidazol-4-yl)glycerol 3-phosphate + 1-(5'-Phosphoribosyl)-5-amino-4-imidazolecarboxamide + L-Glutamate (R04558, EC 4.3.2.10). Catalysed by imidazole glycerol-phosphate synthase subunit HisF: hisF (EG350_10275); imidazole glycerol-phosphate synthase subunit HisH: hisH (EG350_10285).
Step 6: D-erythro-1-(Imidazol-4-yl)glycerol 3-phosphate => 3-(Imidazol-4-yl)-2-oxopropyl phosphate. D-erythro-1-(Imidazol-4-yl)glycerol 3-phosphate <=> 3-(Imidazol-4-yl)-2-oxopropyl phosphate + H2O (R03457, EC 4.2.1.19). Catalysed by imidazoleglycerol-phosphate dehydratase / histidinol-phosphatase: hisB (EG350_10290).
Step 7: 3-(Imidazol-4-yl)-2-oxopropyl phosphate <=> L-Histidinol phosphate. L-Histidinol phosphate + 2-Oxoglutarate <=> 3-(Imidazol-4-yl)-2-oxopropyl phosphate + L-Glutamate (R03243, EC 2.6.1.9). Catalysed by histidinol-phosphate aminotransferase: hisC (EG350_10295).
Step 8: L-Histidinol phosphate => L-Histidinol. L-Histidinol phosphate + H2O <=> L-Histidinol + Orthophosphate (R03013, EC 3.1.3.15). Catalysed by imidazoleglycerol-phosphate dehydratase / histidinol-phosphatase: hisB.
Step 9: L-Histidinol => L-Histidinal. L-Histidinol + NAD+ <=> L-Histidinal + NADH + H+ (R03012, EC 1.1.1.23). Catalysed by histidinol dehydrogenase: hisD (EG350_10300).
Step 10: L-Histidinal => L-Histidine. L-Histidinal + H2O + NAD+ <=> L-Histidine + NADH + H+ (R01163, EC 1.1.1.23). Catalysed by histidinol dehydrogenase: hisD.

Histidine degradation, histidine => N-formiminoglutamate => glutamate (module M00045, complete in this genome)
Step 1: L-Histidine => Urocanate. L-Histidine <=> Urocanate + Ammonia (R01168, EC 4.3.1.3). Catalysed by histidine ammonia-lyase: EG350_01530, hutH (EG350_16785).
Step 2: Urocanate => 4-Imidazolone-5-propanoate. 4-Imidazolone-5-propanoate <=> Urocanate + H2O (R02914, EC 4.2.1.49). Catalysed by urocanate hydratase: EG350_13155.
Step 3: 4-Imidazolone-5-propanoate => N-Formimino-L-glutamate. 4-Imidazolone-5-propanoate + H2O <=> N-Formimino-L-glutamate (R02288, EC 3.5.2.7). Catalysed by imidazolonepropionase: EG350_02420.
Step 4: N-Formimino-L-glutamate => N-Formyl-L-glutamate. Reaction R02286. No gene is listed for this step.
Step 5: N-Formyl-L-glutamate => L-Glutamate. Reaction R00525. No gene is listed for this step.
Alternative to steps 4-5: N-Formimino-L-glutamate => L-Glutamate. N-Formimino-L-glutamate + H2O <=> L-Glutamate + Formamide (R02285, EC 3.5.3.8). Catalysed by formiminoglutamase: hutG (EG350_02425).

Further reactions
L-Histidine => Hercynine. L-Histidine + 3 S-Adenosyl-L-methionine + H+ <=> Hercynine + 3 S-Adenosyl-L-homocysteine (R01169, EC 2.1.1.44). Catalysed by L-histidine Nalpha-methyltransferase: egtD (EG350_11215).

Modules complete in this genome
Histidine biosynthesis, PRPP => histidine (M00026)
Histidine degradation, histidine => N-formiminoglutamate => glutamate (M00045)
